Organism: Durio zibethinus
Source: MapMan bin assignment (PLAZA 5.0)

Platform subcomplex (4):
Duzib106G0351, Duzib133G1099, Duzib160G0757, Duzib235G0421

Arc lamp subcomplex (6):
Duzib213G0634, Duzib168G1984, Duzib084G0805, Duzib150G0839, Duzib151G0664, Duzib187G0026

Catalytic core subcomplex (3):
Duzib170G0793, Duzib264G1010, Duzib251G0421

MapMan bin: Cell cycle organisation > mitosis and meiosis > metaphase to anaphase transition > Anaphase-Promoting Complex/Cyclosome (APC/C)-dependent ubiquitination > APC/C E3 ubiquitin protein ligase complex
Identifier: 13.3.3.1.1
Parent bin: Cell cycle organisation > mitosis and meiosis > metaphase to anaphase transition > Anaphase-Promoting Complex/Cyclosome (APC/C)-dependent ubiquitination
Child terms with annotated genes: Cell cycle organisation > mitosis and meiosis > metaphase to anaphase transition > Anaphase-Promoting Complex/Cyclosome (APC/C)-dependent ubiquitination > APC/C E3 ubiquitin protein ligase complex > platform subcomplex (4); Cell cycle organisation > mitosis and meiosis > metaphase to anaphase transition > Anaphase-Promoting Complex/Cyclosome (APC/C)-dependent ubiquitination > APC/C E3 ubiquitin protein ligase complex > arc lamp subcomplex (6); Cell cycle organisation > mitosis and meiosis > metaphase to anaphase transition > Anaphase-Promoting Complex/Cyclosome (APC/C)-dependent ubiquitination > APC/C E3 ubiquitin protein ligase complex > catalytic core subcomplex (3)
